Organism: Yersinia pestis CO92
Source: YPES214092Cyc 21.5 (computationally predicted pathway/genome database)

Steps:
1. methanol + NAD+ => H+ + formaldehyde + NADH (EC 1.1.1.244)
   enzyme: alcohol dehydrogenase, encoded by YPO0327

Genes (1): fucO

Pathway name: methanol oxidation to formaldehyde II

Identifier: PWY-6510
Pathway class: Methanol Oxidation
Evidence: computational
